# immunodeficiency 29

Organism: Mus musculus
Source: Rat Genome Database disease ontology annotations
Evidence codes: ISO sequence orthology

A primary immunodeficiency disease characterized by undetectable IL12B secretion by leukocytes and increased susceptibility to intracellular bacterial infections that has material basis in homozygous or compound heterozygous mutation in the IL12B gene on chromosome 5q33.3.

Genes annotated directly (1):
- Il12b (interleukin 12b): ISO from OMIM; ISO from ClinVar PMID:11704807

Identifier: DOID:0111950
Synonyms: IL12B deficiency; IMD29; immunodeficiency 29, mycobacteriosis; Mendelian susceptibility to mycobacterial diseases due to complete IL12B deficiency; Mendelian susceptibility to mycobacterial diseases due to complete interleukin 12B deficiency; MSMD due to complete IL12B deficiency
Parent terms: is a autosomal recessive disease; is a primary immunodeficiency disease
